# Photosynthesis > calvin cycle > ribulose-1,5-bisphosphat carboxylase/oxygenase (RuBisCo) activity > regulation > lysine N-methyltransferase

Organism: Chondrus crispus
Source: MapMan bin assignment (Mercator4 X4, Ensembl Plants 39)

Genes assigned to this bin (2):
- CHC_T00002187001 (hypothetical protein)
- CHC_T00006620001 (hypothetical protein)

Identifier: 1.2.1.3.1
Parent bin: Photosynthesis > calvin cycle > ribulose-1,5-bisphosphat carboxylase/oxygenase (RuBisCo) activity > regulation
